Organism: Hordeum vulgare
Source: MapMan bin assignment (PLAZA 5.0)

Genes assigned to this bin (2):
- Horvu_MOREX_2H01G251000
- Horvu_MOREX_2H01G192600

MapMan bin: Carbohydrate metabolism > starch metabolism > degradation > hydrolysis and phosphorolysis > plastidial glucanotransferase (DPE1)
Identifier: 3.2.3.3.3
Parent bin: Carbohydrate metabolism > starch metabolism > degradation > hydrolysis and phosphorolysis
